Cytoskeleton organisation > microtubular network > microtubule dynamics > microtubule-stabilizing factor (WDL)
Medicago truncatula, MapMan bin assignment (PLAZA 5.0)

Identifier: 20.1.5.2
Parent bin: Cytoskeleton organisation > microtubular network > microtubule dynamics

Genes assigned to this bin (7):
Medtr3g107050, Medtr7g106750, Medtr1g055085, Medtr1g012530, Medtr7g115310, Medtr1g080690, Medtr1g075310
